Iron-sulfur cluster biosynthesis in Tetrapisispora phaffii CBS 4417

Class: Cofactor biosynthesis. Proteins placed by automatic annotation (unreviewed entries).

Other members. Genes: TPHA0F03290 (TPHA_0F03290, G8BUM4), TPHA0G01760 (TPHA_0G01760, G8BVT4)
